A KEGG organism pathway
Organism: Bacillus tequilensis (Prokaryotes > Bacteria > Bacilli > Bacillus)
Derived from the reference map by orthology, which does not show that the pathway is active here.

Reactions:
L-Glutamate => L-Glutamyl 5-phosphate. ATP + L-Glutamate <=> ADP + L-Glutamyl 5-phosphate (R00239, EC 2.7.2.11). Catalysed by glutamate 5-kinase: G4P54_06895, proB (G4P54_10585).
L-Glutamyl 5-phosphate => L-Glutamate 5-semialdehyde. L-Glutamate 5-semialdehyde + Orthophosphate + NADP+ <=> L-Glutamyl 5-phosphate + NADPH + H+ (R03313, EC 1.2.1.41). Catalysed by glutamate-5-semialdehyde dehydrogenase: proA (G4P54_06900).

Compounds on the reference map, across all species:
CoA; L-Glutamate; Malonyl-CoA; L-Cysteine; L-Proline; Pantetheine; Pantetheine 4'-phosphate; L-Glutamate 5-semialdehyde; L-Glutamyl 5-phosphate; (S)-1-Pyrroline-5-carboxylate; Thienamycin; (5R)-Carbapen-2-em-3-carboxylate; Epithienamycin E; (2S,5S)-trans-Carboxymethylproline; (3S,5S)-Carbapenam-3-carboxylic acid; 8-Dehydroxythienamycin; Northienamycin; OA-6129 B1; OA-6129 B2; N-Acetylthienamycin; Epithienamycin F; OA-6129 A; OA-6129 C; MM 4550; Deacetylepithienamycin F; C20817; C20818; C20819; 2,3-Dihydrothienamycin; C20821; C20822; C20823

This pathway is Carbapenem biosynthesis - Bacillus tequilensis.
KEGG pathway bteq00332
Class: Metabolism > Biosynthesis of other secondary metabolites

Carbapenems are broad-spectrum beta-lactam antibiotics, which are often considered as the antibiotics of last resort. A naturally occurring carbapenem, thienamycin, was first discovered in Streptomyces cattleya. This diagram shows how a simple carbapenem, carbapenem-3-carboxylate, is synthesized from malonyl-CoA and pyrroline-5-carboxylate. For structurally complex carbapenems, such as thienamycin, olivanic acid, epi-thienamycin and carbapenems of the OA-6129 group, uncertainty remains about the mechanism and timing for the inversion of the C-5 carbapenam bridgehead, the desaturation of the C-2/C-3 bond and the attachment of the C-2 and C-6 side chains.

Related pathways:
Arginine and proline metabolism
